Gut microbiome atlas model msp_1021: Nicotinate and nicotinamide metabolism
Organism: Clostridia bacterium CIM:MAG 232 (metagenomic species pangenome msp_1021)
13 reactions.
The model file names no subsystems; reactions are grouped by the subsystem or pathway that their identifiers have in BiGG, VMH, KEGG or MetaCyc, so a group may be only a fragment of its pathway.

1. NAD+ phosphohydrolase, EC 3.6.1.22, 3.6.1.9
   H2O + NAD => AMP + Nicotinamide ribonucleotide  (cytosol)

2. ATP:nicotinamide-nucleotide adenylyltransferase, EC 2.7.7.1, 2.7.7.18
   ATP + Nicotinamide ribonucleotide <=> NAD + PPi  (cytosol)

3. Nicotinamide ribonucleotide phosphohydrolase, EC 3.1.3.5
   H2O + Nicotinamide ribonucleotide => Phosphate + H+ + N-Ribosylnicotinamide  (cytosol)

4. N-Ribosylnicotinamide:orthophosphate ribosyltransferase, EC 2.4.2.1
   Phosphate + N-Ribosylnicotinamide <=> Nicotinamide + Ribose 1-phosphate  (cytosol)

5. Nicotinate D-ribonucleoside:orthophosphate ribosyltransferase, EC 2.4.2.1
   Phosphate + Nicotinate D-ribonucleoside <=> Niacin + Ribose 1-phosphate  (cytosol)

6. Nicotinate D-ribonucleotide:pyrophosphate phosphoribosyltransferase, EC 2.4.2.11
   PPi + Nicotinate ribonucleotide <=> H+ + PRPP + Niacin  (cytosol)

7. ATP:NAD+ 2'-phosphotransferase, EC 2.7.1.23
   ATP + NAD => NADP + ADP  (cytosol)

8. L-aspartate oxidase, EC 1.4.3.16
   O2 + L-Aspartate => H2O2 + H+ + Iminoaspartate  (cytosol)

9. nicotinate:NADP+ 6-oxidoreductase (hydroxylating), EC 1.17.1.5
   NADPH + H+ + 6-Hydroxynicotinate => H2O + NADP + Niacin  (cytosol)

10. Deamino-NAD+:ammonia ligase (AMP-forming), EC 6.3.1.5
   ATP + NH3 + Deamido-NAD => NAD + PPi + AMP  (cytosol)

11. Deamino-NAD+ nucleotidohydrolase, EC 3.6.1.9, 3.6.1.22
   H2O + Deamido-NAD => AMP + Nicotinate ribonucleotide  (cytosol)

12. ATP:nicotinamide-nucleotide adenylyltransferase, EC 2.7.7.1, 2.7.7.18
   ATP + Nicotinate ribonucleotide <=> PPi + Deamido-NAD  (cytosol)

13. Nicotinate D-ribonucleotide phosphohydrolase, EC 3.1.3.5
   H2O + Nicotinate ribonucleotide => Phosphate + H+ + Nicotinate D-ribonucleoside  (cytosol)